Peptidyl-diphthamide biosynthesis in Terfezia boudieri ATCC MYA-4762

Class: Protein modification. Proteins placed by automatic annotation (unreviewed entries).

Member: 2-(3-amino-3-carboxypropyl)histidine synthase (EC 2.5.1.108). Genes: L211DRAFT_843254 (A0A3N4LBG9)
  L-histidyl-[translation elongation factor 2] + S-adenosyl-L-methionine = 2-[(3S)-amino-3-carboxypropyl]-L-histidyl-[translation elongation factor 2] + S-methyl-5'-thioadenosine + H(+) [RHEA:36783]
Member: diphthine methyl ester synthase (EC 2.1.1.314). Genes: L211DRAFT_813059 (A0A3N4LCM1)
  2-[(3S)-amino-3-carboxypropyl]-L-histidyl-[translation elongation factor 2] + 4 S-adenosyl-L-methionine = diphthine methyl ester-[translation elongation factor 2] + 4 S-adenosyl-L-homocysteine + 3 H(+) [RHEA:42652]
Member. Genes: L211DRAFT_859197 (A0A3N4L869), L211DRAFT_858461 (A0A3N4LER5)
  2 [3Fe-4S](0)-[protein] + 2 Fe(2+)-[Dph3] + NADH = 2 [4Fe-4S](1+)-[protein] + 2 [Dph3] + NAD(+) + H(+) [RHEA:71239]
  [3Fe-4S](1+)-[protein] + Fe(2+)-[Dph3] = [3Fe-4S](0)-[protein] + Fe(3+)-[Dph3] [RHEA:71235]
Other members. Genes: L211DRAFT_404913 (A0A3N4M0L8), L211DRAFT_774278 (A0A3N4M199)
